Organism: Spirodela polyrhiza
Source: MapMan bin assignment (PLAZA 5.0)

Lysine decarboxylase (1):
Spipo9G0068800

MapMan bin: Polyamine metabolism > cadaverine biosynthesis
Identifier: 8.3
Parent bin: Polyamine metabolism
Child terms with annotated genes: Polyamine metabolism > cadaverine biosynthesis > lysine decarboxylase (1)
